Pyridoxal phosphate biosynthesis in Fimbriimonas ginsengisoli Gsoil 348 GSoil 348

Genome GCF_000724625.1 (Other_Bacteria); 5 of 8 orthologous groups present.

- PdxB, 4-phosphoerythronate dehydrogenase (COG1052; EC 1.1.1.290): OP10G_RS13020 (WP_025225445.1, 328 aa)
  4-phospho-D-erythronate + NAD(+) = (R)-3-hydroxy-2-oxo-4-phosphooxybutanoate + NADH + H(+)
- dxs, Deoxyxylulose-5-phosphate synthase (COG1154; EC 2.2.1.7): OP10G_RS02420 (WP_025227477.1, 630 aa)
  D-glyceraldehyde 3-phosphate + pyruvate + H(+) = 1-deoxy-D-xylulose 5-phosphate + CO2
- pdxH, Pyridoxine/pyridoxamine 5'-phosphate oxidase (COG0259; EC 1.4.3.5): OP10G_RS20040 (WP_038476160.1, 208 aa)
  (1) pyridoxamine 5'-phosphate + O2 + H2O = pyridoxal 5'-phosphate + H2O2 + NH4(+). (2) pyridoxine 5'-phosphate + O2 = pyridoxal 5'-phosphate + H2O2
- SNZ1, Pyridoxal 5'-phosphate synthase subunit PdxS (COG0214; EC 4.3.3.6): OP10G_RS07280 (WP_038474569.1, 309 aa)
  aldehydo-D-ribose 5-phosphate + D-glyceraldehyde 3-phosphate + L-glutamine = pyridoxal 5'-phosphate + L-glutamate + phosphate + 3 H2O + H(+)
- SNZ2, Pyridoxal 5'-phosphate synthase subunit PdxT (glutamine amidotransferase) (COG0311; EC 4.3.3.6): OP10G_RS12020 (WP_025225641.1, 187 aa)
  aldehydo-D-ribose 5-phosphate + D-glyceraldehyde 3-phosphate + L-glutamine = pyridoxal 5'-phosphate + L-glutamate + phosphate + 3 H2O + H(+)
Not found in this genome: pdxA (COG1995), pdxJ (COG0854), pdxK (COG2240)
